One subsystem of Chaetoceros_gracilis (zimmermann-kogadeeva-group/Practical_Metabolic_modelling), a genome-scale metabolic model of Chaetoceros neogracilis: 3 reactions and 5 genes.
The model file names no subsystems; reactions are grouped by the subsystem or pathway that their identifiers have in BiGG, VMH, KEGG or MetaCyc, so a group may be only a fragment of its pathway.

1. Alanine racemase, EC 5.1.1.1
   L-Alanine <-> D-Alanine  (cytosol)
   Genes: g1908_t1 or g9230_t1

2. Asparagine synthetase, EC 6.3.1.1, 6.3.5.4
   L-Aspartate + ATP + NH4+ -> AMP + L-Asparagine + H+ + Diphosphate  (cytosol)
   Genes: g5743_t1 or g7690_t1

3. L-asparaginase, EC 3.5.1.1, 3.5.1.38, 3.5.5.4
   L-Asparagine + H2O -> L-Aspartate + NH4+  (cytosol)
   Genes: g9634_t1

Subsystem: Alanine and Aspartate Metabolism